One subsystem of Oribacterium_sp._NK2B42_[OrispNK2B42_FD]-draft (thh32/MiMiC2), a genome-scale metabolic model of Oribacterium sp. NK2B42: 9 reactions and 4 genes.

1. 5,10-methylenetetrahydrofolate:NADP+ oxidoreductase, EC 1.5.1.5
   NADP + 5-10-Methylenetetrahydrofolate <=> NADPH + 5-10-Methenyltetrahydrofolate  (cytosol)
   Genes: scaffold00014_54843_54082

2. 5,10-Methenyltetrahydrofolate 5-hydrolase(decyclizing), EC 3.5.4.9
   H2O + 5-10-Methenyltetrahydrofolate <=> H+ + 10-Formyltetrahydrofolate  (cytosol)
   Genes: scaffold00014_54843_54082

3. 5-methyltetrahydrofolate:NADP+ oxidoreductase, EC 1.5.1.20, 1.1.1.171
   H+ + NADPH + 5-10-Methylenetetrahydrofolate => NADP + 5-Methyltetrahydrofolate  (cytosol)
   Genes: scaffold00036_21764_22573

4. 5-Methyltetrahydrofolate:L-homocysteine S-methyltransferase, EC 2.1.1.13
   Homocysteine + 5-Methyltetrahydrofolate => L-Methionine + Tetrahydrofolate  (cytosol)
   Genes: scaffold00036_23692_25443

5. 5,10-Methylenetetrahydrofolate:glycine hydroxymethyltransferase, EC 2.1.2.1
   H2O + Glycine + 5-10-Methylenetetrahydrofolate <=> L-Serine + Tetrahydrofolate  (cytosol)
   Genes: scaffold00005_51076_52305

6. 5,10-methylenetetrahydromethanopterin:glycine hydroxymethyltransferase, EC 2.1.2.1
   L-Serine + H4MPT => H2O + Glycine + 5,10-Methylenetetrahydromethanopterin  (cytosol)
   Genes: scaffold00005_51076_52305

7. 5-Formyltetrahydrofolate cyclo-ligase (ADP-forming), EC 6.3.3.2
   ATP + 5-Formyltetrahydrofolate => Phosphate + ADP + 5-10-Methenyltetrahydrofolate  (cytosol)

8. 5-methyltetrahydrofolate:NAD+ oxidoreductase, EC 1.5.1.20, 1.1.1.171
   H+ + NADH + 5-10-Methylenetetrahydrofolate => NAD + 5-Methyltetrahydrofolate  (cytosol)
   Genes: scaffold00036_21764_22573

9. 5-methyltetrahydropteroyltri-L-glutamate:L-selenohomocysteine Se-methyltransferase, EC 2.1.1.13
   5-Methyltetrahydropteroyltri-L-glutamate + Selenohomocysteine <=> Tetrahydropteroyltri-L-glutamate + Selenomethionine  (cytosol)
   Genes: scaffold00036_23692_25443

Subsystem: N10-formyl-tetrahydrofolate biosynthesis